EMBL GEMs Deinococcus ficus DSM 19119: Threonine and Lysine Metabolism
Organism: Deinococcus ficus DSM 19119
12 reactions and 15 genes.
The model file names no subsystems; reactions are grouped by the subsystem or pathway that their identifiers have in BiGG, VMH, KEGG or MetaCyc, so a group may be only a fragment of its pathway.

1. Aspartate kinase (ASPK), EC 2.7.2.4
   L-Aspartate + ATP <-> 4-Phospho-L-aspartate + ADP  (cytosol)
   Genes: WP_043776624.1

2. Aspartate-semialdehyde dehydrogenase (ASAD), EC 1.2.1.11
   L-Aspartate 4-semialdehyde + NADP+ + Phosphate <-> 4-Phospho-L-aspartate + H+ + NADPH  (cytosol)
   Genes: WP_027462915.1

3. L-allo-threonine dehydrogenase (ATHRDHr), EC 1.1.1.381
   L-Allo-threonine + NADP+ <-> L-2-Amino-3-oxobutanoate + H+ + NADPH  (cytosol)
   Genes: WP_027463241.1 or WP_051308079.1

4. Homoserine dehydrogenase (NADPH) (HSDy), EC 1.1.1.3
   L-Homoserine + NADP+ <-> L-Aspartate 4-semialdehyde + H+ + NADPH  (cytosol)
   Genes: WP_027462024.1

5. Dihydrodipicolinate synthase (DHDPS)
   L-Aspartate 4-semialdehyde + Pyruvate -> 2,3-Dihydrodipicolinate + H+ + 2 H2O  (cytosol)
   Genes: WP_027463878.1 or WP_027463987.1 or WP_081425958.1

6. Homoserine kinase (HSK), EC 2.7.1.39
   ATP + L-Homoserine -> ADP + H+ + O-Phospho-L-homoserine  (cytosol)
   Genes: WP_022801032.1

7. Threonine synthase (THRS), EC 4.2.3.1
   H2O + O-Phospho-L-homoserine -> Phosphate + L-Threonine  (cytosol)
   Genes: WP_027463770.1

8. Succinyl-diaminopimelate desuccinylase (SDPDS), EC 3.5.1.18
   H2O + N-Succinyl-LL-2,6-diaminoheptanedioate -> LL-2,6-Diaminoheptanedioate + Succinate  (cytosol)
   Genes: WP_027461911.1 or WP_027463869.1

9. Diaminopimelate epimerase (DAPE), EC 5.1.1.7
   LL-2,6-Diaminoheptanedioate <-> Meso-2,6-Diaminoheptanedioate  (cytosol)

10. Diaminopimelate decarboxylase (DAPDC), EC 4.1.1.20
   Meso-2,6-Diaminoheptanedioate + H+ -> CO2 + L-Lysine  (cytosol)
   Genes: WP_027462069.1

11. Succinyldiaminopimelate transaminase (SDPTA), EC 2.6.1.17
   2-Oxoglutarate + N-Succinyl-LL-2,6-diaminoheptanedioate <-> L-Glutamate + N-Succinyl-2-L-amino-6-oxoheptanedioate  (cytosol)
   Genes: WP_027461966.1 or WP_027464227.1

12. Tetrahydrodipicolinate succinylase (THDPS), EC 2.3.1.117
   H2O + Succinyl-CoA + 2,3,4,5-Tetrahydrodipicolinate -> CoA + N-Succinyl-2-L-amino-6-oxoheptanedioate  (cytosol)